A KEGG organism pathway
Organism: Pomacea canaliculata (golden apple snail) (Eukaryotes > Animals > other Protostomes > Mollusks)
Genes are placed on KEGG's reference pathway by orthology. The organism may not use every step.

Interactions and regulation (reference wiring, genes placed by orthology):
- 112561686 [FNG] activates and inhibits 112571820 [NOTCH1]/112575378 [NOTCH1].
- 112571820 [NOTCH1]/112575378 [NOTCH1] activates 112561276 [DTX]/112563867 [DTX]/112561490 [DTX].
- 112571820 [NOTCH1]/112575378 [NOTCH1] is linked to 112560551 [RBPSUH] via Notch intracellular domain.
- 112560551 [RBPSUH] induces expression of 112557550 [HES1], 112562885 [HEY] and 112575216 [NRARP].
- 112560551 [RBPSUH] binds 112570618 [SNW1].
- 112559995 [DLL] activates 112571820 [NOTCH1]/112575378 [NOTCH1].
- 112570179 [ADAM17] group (112570179 [ADAM17], 112560031 [ADAM17], 112559081 [ADAM17], 112559083 [ADAM17], 112559089 [ADAM17], 112561901 [ADAM17], 112559955 [ADAM17], 112560314 [ADAM17], 112577068 [ADAM17]) activates 112571820 [NOTCH1]/112575378 [NOTCH1].
- 112570006 [NUMBL] inhibits 112571820 [NOTCH1]/112575378 [NOTCH1].
- The complex of 112576601 [APH1] + 112570210 [PSEN1] + 112569033 [PSENEN] + 112567558 [NCSTN] activates 112571820 [NOTCH1]/112575378 [NOTCH1].
- 112559263 [EP300]/112569735 [PCAF] activates 112560551 [RBPSUH].
- 112557799 [DVL] inhibits 112571820 [NOTCH1]/112575378 [NOTCH1].
- 112557423 [SPEN] inhibits 112560551 [RBPSUH].
- The complex of 112573116 [HDAC1_2] + 112563841 [CTBP] inhibits 112560551 [RBPSUH].
- 112557550 [HES1] inhibits 112560551 [RBPSUH].
- The complex of 112573116 [HDAC1_2] + 112554372 [GRO] inhibits 112560551 [RBPSUH].
- The complex of 112573116 [HDAC1_2] + 112564291 [CIR] inhibits 112560551 [RBPSUH].
- 112575216 [NRARP] inhibits 112560551 [RBPSUH].

Genes:
- 112559995: protein jagged-1-like [K06051]
- 112561686: fringe glycosyltransferase-like [K05948; EC 2.4.1.222]
- 112571820: cadherin EGF LAG seven-pass G-type receptor 2-like [K02599]
- 112575378: neurogenic locus notch homolog protein 1-like isoform X1 [K02599]
- 112560551: recombining binding protein suppressor of hairless-like isoform X1 [K06053]
- 112557550: transcription factor HES-1-A-like [K06054]
- 112562885: LOW QUALITY PROTEIN: hairy/enhancer-of-split related with YRPW motif protein 1-like [K09091]
- 112575216: protein hunchback-like [K26480]
- 112557799: segment polarity protein dishevelled homolog DVL-3-like isoform X1 [K02353]
- 112570006: protein numb-like isoform X1 [K06057]
- 112561276: E3 ubiquitin-protein ligase DTX4-like [K06058; EC 2.3.2.27]
- 112563867: probable E3 ubiquitin-protein ligase DTX3 [K06058; EC 2.3.2.27]
- 112561490: uncharacterized protein LOC112561490 [K06058; EC 2.3.2.27]
- 112570179: ADAM 17-like protease isoform X1 [K06059; EC 3.4.24.86]
- 112560031: neurogenic locus notch homolog protein 1-like [K06059; EC 3.4.24.86]
- 112559081: ADAM 17-like protease [K06059; EC 3.4.24.86]
- 112559083: disintegrin and metalloproteinase domain-containing protein 17-like [K06059; EC 3.4.24.86]
- 112559089: ADAM 17-like protease [K06059; EC 3.4.24.86]
- 112561901: ADAM 17-like protease isoform X1 [K06059; EC 3.4.24.86]
- 112559955: ADAM 17-like protease [K06059; EC 3.4.24.86]
- 112560314: ADAM 17-like protease [K06059; EC 3.4.24.86]
- 112577068: ADAM 17-like protease [K06059; EC 3.4.24.86]
- 112570210: presenilin-2-like isoform X1 [K04505; EC 3.4.23.-]
- 112569033: gamma-secretase subunit PEN-2-like [K06170]
- 112567558: LOW QUALITY PROTEIN: nicastrin-like [K06171]
- 112576601: gamma-secretase subunit Aph-1-like [K06172]
- 112559263: CREB-binding protein-like isoform X1 [K04498; EC 2.3.1.48]
- 112569735: histone acetyltransferase KAT2A-like [K06062; EC 2.3.1.48]
- 112570618: LOW QUALITY PROTEIN: SNW domain-containing protein 1-like [K06063]
- 112563841: C-terminal-binding protein-like isoform X1 [K04496; EC 1.1.1.428]
- 112554372: transducin-like enhancer protein 1 [K04497]
- 112564291: corepressor interacting with RBPJ 1-like [K06066]
- 112557423: protein split ends-like isoform X1 [K25100]
- 112573116: histone deacetylase 1-like [K06067; EC 3.5.1.98]

The pathway described above: Notch signaling pathway - Pomacea canaliculata (golden apple snail)
KEGG pathway pcan04330
Class: Environmental Information Processing > Signal transduction
